D-alanine biosynthesis in Leptospira borgpetersenii serovar Hardjo-bovis str. JB197

Class: Amino-acid biosynthesis. Proteins placed by automatic annotation (unreviewed entries).

Sub-pathway: D-alanine from L-alanine
Step 1 of 1: alanine racemase (EC 5.1.1.1). Genes: alr (LBJ_4232, Q04NA9)
  L-alanine = D-alanine [RHEA:20249]
